A KEGG organism pathway
Organism: Pseudomonadaceae bacterium T75 (Prokaryotes > Bacteria > other Gammaproteobacteria > unclassified Pseudomonadaceae)
Projected from a reference pathway through KEGG orthologs, so not all of it need apply to this organism.

Reaction sequence 1:
1. UDP => dUDP. dUDP + Thioredoxin disulfide + H2O <=> Thioredoxin + UDP (R02018, EC 1.17.4.1). Catalysed by ribonucleoside-diphosphate reductase alpha chain: OS670_13655, OS670_19040; ribonucleoside-diphosphate reductase beta chain: OS670_19035.
2. dUDP <=> dUTP. ATP + dUDP <=> ADP + dUTP (R02331, EC 2.7.4.6). Catalysed by nucleoside-diphosphate kinase: ndk (OS670_19565).
3. dUTP => dUMP. dUTP + H2O <=> dUMP + Diphosphate (R02100, EC 3.6.1.23). Catalysed by dUTP diphosphatase: dut (OS670_10325).
4. dUMP => dTMP. dUMP + 5,10-Methylenetetrahydrofolate <=> Dihydrofolate + dTMP (R02101, EC 2.1.1.45). Catalysed by thymidylate synthase: OS670_14615.
5. dTMP => dTDP. ATP + dTMP <=> ADP + dTDP (R02094, EC 2.7.4.9). Catalysed by dTMP kinase: tmk (OS670_19445).
6. dTDP <=> dTTP. ATP + dTDP <=> ADP + dTTP (R02093, EC 2.7.4.6). Catalysed by nucleoside-diphosphate kinase: ndk.

Reaction sequence 2:
1. UMP <=> UDP. ATP + UMP <=> ADP + UDP (R00158, EC 2.7.4.22). Catalysed by uridylate kinase: pyrH (OS670_18550).
2. UDP <=> UTP. ATP + UDP <=> ADP + UTP (R00156, EC 2.7.4.6). Catalysed by nucleoside-diphosphate kinase: ndk.
3. UTP => CTP. ATP + UTP + Ammonia <=> ADP + Orthophosphate + CTP (R00571, EC 6.3.4.2). Catalysed by CTP synthase: OS670_18630. Alternatively: ATP + UTP + L-Glutamine + H2O <=> ADP + Orthophosphate + CTP + L-Glutamate (R00573, EC 6.3.4.2). Catalysed by CTP synthase: OS670_18630.
4. CTP <=> CDP. ATP + CDP <=> ADP + CTP (R00570, EC 2.7.4.6). Catalysed by nucleoside-diphosphate kinase: ndk.

Reaction sequence 3:
1. ADP => dADP. dADP + Thioredoxin disulfide + H2O <=> Thioredoxin + ADP (R02017, EC 1.17.4.1). Catalysed by ribonucleoside-diphosphate reductase alpha chain: OS670_13655, OS670_19040; ribonucleoside-diphosphate reductase beta chain: OS670_19035.
2. dADP => dATP. ATP + dADP <=> ADP + dATP (R01137, EC 2.7.4.6). Catalysed by nucleoside-diphosphate kinase: ndk.
3. New starting compound: GDP => dGDP. dGDP + Thioredoxin disulfide + H2O <=> GDP + Thioredoxin (R02019, EC 1.17.4.1). Catalysed by ribonucleoside-diphosphate reductase alpha chain: OS670_13655, OS670_19040; ribonucleoside-diphosphate reductase beta chain: OS670_19035.
4. dGDP => dGTP. ATP + dGDP <=> ADP + dGTP (R01857, EC 2.7.4.6). Catalysed by nucleoside-diphosphate kinase: ndk.
5. New starting compound: CDP => dCDP. dCDP + Thioredoxin disulfide + H2O <=> Thioredoxin + CDP (R02024, EC 1.17.4.1). Catalysed by ribonucleoside-diphosphate reductase alpha chain: OS670_13655, OS670_19040; ribonucleoside-diphosphate reductase beta chain: OS670_19035.
6. dCDP <=> dCTP. ATP + dCDP <=> ADP + dCTP (R02326, EC 2.7.4.6). Catalysed by nucleoside-diphosphate kinase: ndk.
7. New starting compound: UDP => dUDP. Reaction R02018 (OS670_13655, OS670_19040, OS670_19035), as in step 1 of reaction sequence 1.
8. dUDP <=> dUTP. Reaction R02331 (ndk), as in step 2 of reaction sequence 1.

Reaction sequence 4:
1. L-Glutamine => Carbamoyl phosphate. 2 ATP + L-Glutamine + HCO3- + H2O <=> 2 ADP + Orthophosphate + L-Glutamate + Carbamoyl phosphate (R00575, EC 6.3.5.5). Catalysed by carbamoyl-phosphate synthase large subunit: carB (OS670_17270); carbamoyl-phosphate synthase small subunit: carA (OS670_17265).
2. Carbamoyl phosphate => N-Carbamoyl-L-aspartate. Carbamoyl phosphate + L-Aspartate <=> Orthophosphate + N-Carbamoyl-L-aspartate (R01397, EC 2.1.3.2). Catalysed by aspartate carbamoyltransferase catalytic subunit: OS670_10980.
3. N-Carbamoyl-L-aspartate <=> (S)-Dihydroorotate. (S)-Dihydroorotate + H2O <=> N-Carbamoyl-L-aspartate (R01993, EC 3.5.2.3). Catalysed by dihydroorotase: pyrC (OS670_07755), OS670_10985.
4. (S)-Dihydroorotate <=> Orotate. (S)-Dihydroorotate + Quinone <=> Orotate + Hydroquinone (R01868, EC 1.3.5.2). Catalysed by dihydroorotate dehydrogenase: OS670_01300.
5. Orotate + 5-Phospho-alpha-D-ribose 1-diphosphate <=> Orotidine 5'-phosphate. Orotidine 5'-phosphate + Diphosphate <=> Orotate + 5-Phospho-alpha-D-ribose 1-diphosphate (R01870, EC 2.4.2.10). Catalysed by orotate phosphoribosyltransferase: pyrE (OS670_10345).
6. Orotidine 5'-phosphate => UMP. Orotidine 5'-phosphate <=> UMP + CO2 (R00965, EC 4.1.1.23). Catalysed by orotidine-5'-phosphate decarboxylase: pyrF (OS670_06620).

Further reactions:
Uracil => UMP. UMP + Diphosphate <=> Uracil + 5-Phospho-alpha-D-ribose 1-diphosphate (R00966, EC 2.4.2.9). Catalysed by uracil phosphoribosyltransferase: upp (OS670_17865); pyrimidine operon attenuation protein / uracil phosphoribosyltransferase: pyrR (OS670_10975).
UMP => Uridine. UMP + H2O <=> Uridine + Orthophosphate (R00963, EC 3.1.3.5). Catalysed by 5'/3'-nucleotidase: surE (OS670_18695).
UMP => Uracil. UMP + H2O <=> Uracil + D-Ribose 5-phosphate (R12955, EC 3.2.2.10). Catalysed by pyrimidine/purine-5'-nucleotide nucleosidase: ppnN (OS670_11955).
Uridine <=> Uracil. Uridine + Orthophosphate <=> Uracil + alpha-D-Ribose 1-phosphate (R01876, EC 2.4.2.2). Catalysed by purine/pyrimidine-nucleoside phosphorylase: OS670_05235.
dUMP => dUDP. ATP + dUMP <=> ADP + dUDP (R02098, EC 2.7.4.9). Catalysed by dTMP kinase: tmk.
dUMP => Deoxyuridine. dUMP + H2O <=> Deoxyuridine + Orthophosphate (R02102, EC 3.1.3.5). Catalysed by 5'/3'-nucleotidase: surE.
dTMP => Thymidine. dTMP + H2O <=> Thymidine + Orthophosphate (R01569, EC 3.1.3.5). Catalysed by 5'/3'-nucleotidase: surE.
dTMP => Thymine. dTMP + H2O <=> Thymine + 2-Deoxy-D-ribose 1-phosphate (R12956, EC 3.2.2.10). Catalysed by pyrimidine/purine-5'-nucleotide nucleosidase: ppnN.
Thymidine <=> Thymine + 2-Deoxy-D-ribose 1-phosphate. Thymidine + Orthophosphate <=> Thymine + 2-Deoxy-D-ribose 1-phosphate (R01570, EC 2.4.2.2). Catalysed by purine/pyrimidine-nucleoside phosphorylase: OS670_05235.
dTTP => dTMP. dTTP + H2O <=> dTMP + Diphosphate (R11323, EC 3.6.1.9, 3.6.1.-). Catalysed by nucleoside triphosphate diphosphatase: mazG (OS670_19100); nucleoside triphosphate pyrophosphatase: OS670_08815.
UTP => UMP. UTP + H2O <=> UMP + Diphosphate (R00662, EC 3.6.1.9, 3.6.1.-). Catalysed by nucleoside triphosphate diphosphatase: mazG; nucleoside triphosphate pyrophosphatase: OS670_08815; UTP pyrophosphatase: OS670_13630.
UTP => dUTP. UTP + Formate <=> dUTP + CO2 + H2O (R11635, EC 1.1.98.6). Catalysed by ribonucleoside-triphosphate reductase (formate): OS670_16820.
CTP => CMP. CTP + H2O <=> CMP + Diphosphate (R00515, EC 3.6.1.9, 3.6.1.-). Catalysed by nucleoside triphosphate diphosphatase: mazG; nucleoside triphosphate pyrophosphatase: OS670_08815.
CMP => Cytosine. CMP + H2O <=> Cytosine + D-Ribose 5-phosphate (R00510, EC 3.2.2.10). Catalysed by pyrimidine/purine-5'-nucleotide nucleosidase: ppnN.
Cytosine => Uracil. Cytosine + H2O <=> Uracil + Ammonia (R00974, EC 3.5.4.1). Catalysed by cytosine/creatinine deaminase: OS670_05065.
Cytosine <=> Cytidine. Cytidine + Orthophosphate <=> Cytosine + alpha-D-Ribose 1-phosphate (R02296, EC 2.4.2.2). Catalysed by purine/pyrimidine-nucleoside phosphorylase: OS670_05235.
CMP => Cytidine. CMP + H2O <=> Cytidine + Orthophosphate (R00511, EC 3.1.3.5). Catalysed by 5'/3'-nucleotidase: surE.
CMP <=> CDP. ATP + CMP <=> ADP + CDP (R00512, EC 2.7.4.25). Catalysed by CMP/dCMP kinase: cmk (OS670_04055).
dCMP => Deoxycytidine. dCMP + H2O <=> Deoxycytidine + Orthophosphate (R01664, EC 3.1.3.5). Catalysed by 5'/3'-nucleotidase: surE.
dCMP <=> dCDP. ATP + dCMP <=> ADP + dCDP (R01665, EC 2.7.4.25). Catalysed by CMP/dCMP kinase: cmk.
2'-Deoxy-5-hydroxymethylcytidine-5'-diphosphate => 2'-Deoxy-5-hydroxymethylcytidine-5'-triphosphate. 2'-Deoxy-5-hydroxymethylcytidine-5'-diphosphate + ATP <=> 2'-Deoxy-5-hydroxymethylcytidine-5'-triphosphate + ADP (R00139, EC 2.7.4.6). Catalysed by nucleoside-diphosphate kinase: ndk.
dCTP => dUTP. dCTP + H2O <=> dUTP + Ammonia (R02325, EC 3.5.4.13). Catalysed by dCTP deaminase: dcd (OS670_07460).
CTP => dCTP. CTP + Formate <=> dCTP + CO2 + H2O (R11636, EC 1.1.98.6). Catalysed by ribonucleoside-triphosphate reductase (formate): OS670_16820.
5-Methylcytosine => Thymine. 5-Methylcytosine + H2O <=> Thymine + Ammonia (R01411, EC 3.5.4.1). Catalysed by cytosine/creatinine deaminase: OS670_05065.
3'-UMP => Uridine. 3'-UMP + H2O <=> Uridine + Orthophosphate (R01877, EC 3.1.3.6). Catalysed by 5'/3'-nucleotidase: surE.
3'-CMP => Cytidine. 3'-CMP + H2O <=> Cytidine + Orthophosphate (R02370, EC 3.1.3.6). Catalysed by 5'/3'-nucleotidase: surE.

The pathway described above: Pyrimidine metabolism - Pseudomonadaceae bacterium T75
KEGG pathway pbau00240
Class: Metabolism > Nucleotide metabolism

Modules complete in this genome:
Pyrimidine ribonucleotide biosynthesis, UMP => UDP/UTP,CDP/CTP (M00052)
Deoxyribonucleotide biosynthesis, ADP/GDP/CDP/UDP => dATP/dGTP/dCTP/dUTP (M00053)
Pyrimidine deoxyribonucleotide biosynthesis, UDP => dTTP (M00938)
